# DNA replication - Breviolum minutum Mf 1.05b.01 (Symbiodinium minutum Mf 1.05b.01)
KEGG pathway smin03030
Organism: Breviolum minutum Mf 1.05b.01 (Symbiodinium minutum Mf 1.05b.01) (Eukaryotes > Eukaryota > Sar > Alveolata)
Genes are placed on KEGG's reference pathway by orthology. The organism may not use every step.
Class: Genetic Information Processing > Replication and repair

A complex network of interacting proteins and enzymes is required for DNA replication. Generally, DNA replication follows a multistep enzymatic pathway. At the DNA replication fork, a DNA helicase (DnaB or MCM complex) precedes the DNA synthetic machinery and unwinds the duplex parental DNA in cooperation with the SSB or RPA. On the leading strand, replication occurs continuously in a 5 to 3 direction, whereas on the lagging strand, DNA replication occurs discontinuously by synthesis and joining of short Okazaki fragments. In prokaryotes, the leading strand replication apparatus consists of a DNA polymerase (pol III core), a sliding clamp (beta), and a clamp loader (gamma delta complex). The DNA primase (DnaG) is needed to form RNA primers. Normally, during replication of the lagging-strand DNA template, an RNA primer is removed either by an RNase H or by the 5 to 3 exonuclease activity of DNA pol I, and the DNA ligase joins the Okazaki fragments. In eukaryotes, three DNA polymerases (alpha, delta, and epsilon) have been identified. DNA primase forms a permanent complex with DNA polymerase alpha. PCNA and RFC function as a clamp and a clamp loader. FEN 1 and RNase H1 remove the RNA from the Okazaki fragments and DNA ligase I joins the DNA.

Genes:
* symbB.v1.2.015898.t1 (v1.2.015898.t1): - [K07466]
* symbB.v1.2.003346.t1 (v1.2.003346.t1): - [K04802]
* symbB.v1.2.005740.t1 (v1.2.005740.t1): - [K04802]
* symbB.v1.2.024689.t1 (v1.2.024689.t1): - [K04802]
* symbB.v1.2.005353.t1 (v1.2.005353.t1): - [K04799; EC 3.1.-.-]
* symbB.v1.2.012846.t1 (v1.2.012846.t1): - [K04799; EC 3.1.-.-]
* symbB.v1.2.017794.t1 (v1.2.017794.t1): - [K04799; EC 3.1.-.-]
* symbB.v1.2.024596.t1 (v1.2.024596.t1): - [K02321]
* symbB.v1.2.011004.t1 (v1.2.011004.t1): - [K02684; EC 2.7.7.102]
* symbB.v1.2.024496.t1 (v1.2.024496.t1): - [K02685]
* symbB.v1.2.009861.t1 (v1.2.009861.t1): - [K02685]
* symbB.v1.2.036929.t1 (v1.2.036929.t1): - [K02327; EC 2.7.7.7]
* symbB.v1.2.036930.t1 (v1.2.036930.t1): - [K02327; EC 2.7.7.7]
* symbB.v1.2.037870.t1 (v1.2.037870.t1): - [K02327; EC 2.7.7.7]
* symbB.v1.2.003216.t1 (v1.2.003216.t1): - [K02328]
* symbB.v1.2.001887.t1 (v1.2.001887.t1): - [K02324; EC 2.7.7.7]
* symbB.v1.2.001887.t2 (v1.2.001887.t2): - [K02324; EC 2.7.7.7]
* symbB.v1.2.017424.t1 (v1.2.017424.t1): - [K02325; EC 2.7.7.7]
* symbB.v1.2.002560.t1 (v1.2.002560.t1): - [K02540; EC 5.6.2.3]
* symbB.v1.2.009675.t1 (v1.2.009675.t1): - [K02541; EC 5.6.2.3]
* symbB.v1.2.032060.t1 (v1.2.032060.t1): - [K02212; EC 5.6.2.3]
* symbB.v1.2.017616.t1 (v1.2.017616.t1): - [K02209; EC 5.6.2.3]
* symbB.v1.2.017616.t2 (v1.2.017616.t2): - [K02209; EC 5.6.2.3]
* symbB.v1.2.017616.t3 (v1.2.017616.t3): - [K02209; EC 5.6.2.3]
* symbB.v1.2.022924.t1 (v1.2.022924.t1): - [K02542; EC 5.6.2.3]
* symbB.v1.2.018226.t1 (v1.2.018226.t1): - [K02210; EC 5.6.2.3]
* symbB.v1.2.018227.t1 (v1.2.018227.t1): - [K02210; EC 5.6.2.3]
* symbB.v1.2.000210.t1 (v1.2.000210.t1): - [K10754]
* symbB.v1.2.025385.t1 (v1.2.025385.t1): - [K10754]
* symbB.v1.2.036195.t1 (v1.2.036195.t1): - [K10755]
* symbB.v1.2.039261.t1 (v1.2.039261.t1): - [K10755]
* symbB.v1.2.019768.t1 (v1.2.019768.t1): - [K10756]
* symbB.v1.2.016447.t1 (v1.2.016447.t1): - [K10756]
* symbB.v1.2.016447.t2 (v1.2.016447.t2): - [K10756]
